A KEGG organism pathway
Organism: Trypanosoma cruzi (Eukaryotes > Protists > Euglenozoa > Kinetoplasts)
The steps and any description are KEGG's general ones. This genome's genes are matched to them by orthology.

Reaction sequence 1
Step 1: IMP => Xanthosine 5'-phosphate. IMP + NAD+ + H2O <=> Xanthosine 5'-phosphate + NADH + H+ (R01130, EC 1.1.1.205). Catalysed by IMP dehydrogenase: 506519.130, 507211.40, 511301.110.
Step 2: Xanthosine 5'-phosphate => GMP. ATP + Xanthosine 5'-phosphate + Ammonia <=> AMP + Diphosphate + GMP (R01230, EC 6.3.5.2). Catalysed by GMP synthase (glutamine-hydrolysing): 511807.110. Alternatively: ATP + Xanthosine 5'-phosphate + L-Glutamine + H2O <=> AMP + Diphosphate + GMP + L-Glutamate (R01231, EC 6.3.5.2). Catalysed by GMP synthase (glutamine-hydrolysing): 511807.110.
Step 3: GMP <=> GDP. ATP + GMP <=> ADP + GDP (R00332, EC 2.7.4.8). Catalysed by guanylate kinase: 509647.70, 510187.150.
Step 4: GDP <=> GTP. ATP + GDP <=> ADP + GTP (R00330, EC 2.7.4.6). Catalysed by nucleoside-diphosphate kinase: 508461.400, 508707.200, 510879.210.

Reaction sequence 2
Step 1: IMP => N6-(1,2-Dicarboxyethyl)-AMP. GTP + IMP + L-Aspartate <=> GDP + Orthophosphate + N6-(1,2-Dicarboxyethyl)-AMP (R01135, EC 6.3.4.4). Catalysed by adenylosuccinate synthase: 508731.60, 509683.80.
Step 2: N6-(1,2-Dicarboxyethyl)-AMP => AMP. N6-(1,2-Dicarboxyethyl)-AMP <=> Fumarate + AMP (R01083, EC 4.3.2.2). Catalysed by adenylosuccinate lyase: 503855.30, 510337.30.
Step 3: AMP <=> ADP. ATP + AMP <=> 2 ADP (R00127, EC 2.7.4.3). Catalysed by adenylate kinase: 503479.30, 506195.80, 506195.90, 506855.180, 507883.80, 509733.180, 510243.50, 510575.180; adenylate kinase: 507023.280, 509171.47.
Step 4: ADP <=> ATP. ATP + NDP <=> ADP + Nucleoside triphosphate (R00331, EC 2.7.4.6). Catalysed by nucleoside-diphosphate kinase: 508461.400, 508707.200, 510879.210.

Reaction sequence 3
Step 1: ADP => dADP. dADP + Thioredoxin disulfide + H2O <=> Thioredoxin + ADP (R02017, EC 1.17.4.1). Catalysed by ribonucleoside-diphosphate reductase subunit M1: 504073.30, 506933.20; ribonucleoside-diphosphate reductase subunit M2: 506621.30, 511555.80.
Step 2: dADP <=> dATP. ATP + dADP <=> ADP + dATP (R01137, EC 2.7.4.6). Catalysed by nucleoside-diphosphate kinase: 508461.400, 508707.200, 510879.210.
Step 3: New starting compound: GDP => dGDP. dGDP + Thioredoxin disulfide + H2O <=> GDP + Thioredoxin (R02019, EC 1.17.4.1). Catalysed by ribonucleoside-diphosphate reductase subunit M1: 504073.30, 506933.20; ribonucleoside-diphosphate reductase subunit M2: 506621.30, 511555.80.
Step 4: dGDP <=> dGTP. ATP + dGDP <=> ADP + dGTP (R01857, EC 2.7.4.6). Catalysed by nucleoside-diphosphate kinase: 508461.400, 508707.200, 510879.210.
Step 5: New starting compound: CDP => dCDP. dCDP + Thioredoxin disulfide + H2O <=> Thioredoxin + CDP (R02024, EC 1.17.4.1). Catalysed by ribonucleoside-diphosphate reductase subunit M1: 504073.30, 506933.20; ribonucleoside-diphosphate reductase subunit M2: 506621.30, 511555.80.
Step 6: dCDP => dCTP. ATP + dCDP <=> ADP + dCTP (R02326, EC 2.7.4.6). Catalysed by nucleoside-diphosphate kinase: 508461.400, 508707.200, 510879.210.
Step 7: New starting compound: UDP => dUDP. dUDP + Thioredoxin disulfide + H2O <=> Thioredoxin + UDP (R02018, EC 1.17.4.1). Catalysed by ribonucleoside-diphosphate reductase subunit M1: 504073.30, 506933.20; ribonucleoside-diphosphate reductase subunit M2: 506621.30, 511555.80.
Step 8: dUDP => dUTP. ATP + dUDP <=> ADP + dUTP (R02331, EC 2.7.4.6). Catalysed by nucleoside-diphosphate kinase: 508461.400, 508707.200, 510879.210.

Further reactions
  1-(5'-Phosphoribosyl)-5-amino-4-(N-succinocarboxamide)-imidazole <=> 1-(5'-Phosphoribosyl)-5-amino-4-imidazolecarboxamide. 1-(5'-Phosphoribosyl)-5-amino-4-(N-succinocarboxamide)-imidazole <=> Fumarate + 1-(5'-Phosphoribosyl)-5-amino-4-imidazolecarboxamide (R04559, EC 4.3.2.2). Catalysed by adenylosuccinate lyase: 503855.30, 510337.30.
  AMP => IMP. AMP + H2O <=> IMP + Ammonia (R00181, EC 3.5.4.6). Catalysed by AMP deaminase: 506885.390, 508273.10, 410589.10.
  Guanine => Xanthine. Guanine + H2O <=> Xanthine + Ammonia (R01676, EC 3.5.4.3). Catalysed by guanine deaminase: 504431.100, 507951.150.
  D-Ribose 5-phosphate => 5-Phospho-alpha-D-ribose 1-diphosphate. ATP + D-Ribose 5-phosphate <=> AMP + 5-Phospho-alpha-D-ribose 1-diphosphate (R01049, EC 2.7.6.1). Catalysed by ribose-phosphate pyrophosphokinase: 506321.310, 506839.80, 507773.60, 507809.30, 508717.30, 510431.250, 511661.90.
  1-(5'-Phosphoribosyl)-5-amino-4-imidazolecarboxamide <=> 5-Amino-4-imidazolecarboxyamide. 1-(5'-Phosphoribosyl)-5-amino-4-imidazolecarboxamide + Diphosphate <=> 5-Amino-4-imidazolecarboxyamide + 5-Phospho-alpha-D-ribose 1-diphosphate (R04378, EC 2.4.2.7). Catalysed by adenine phosphoribosyltransferase: 507519.140, 508207.74.
  Hypoxanthine => IMP. IMP + Diphosphate <=> Hypoxanthine + 5-Phospho-alpha-D-ribose 1-diphosphate (R01132, EC 2.4.2.8). Catalysed by hypoxanthine phosphoribosyltransferase: 506457.30, 509693.70.
  dAMP <=> dADP. ATP + dAMP <=> ADP + dADP (R01547, EC 2.7.4.3). Catalysed by adenylate kinase: 503479.30, 506195.80, 506195.90, 506855.180, 507883.80, 509733.180, 510243.50, 510575.180; adenylate kinase: 507023.280, 509171.47.
  dAMP <=> Deoxyadenosine. dAMP + H2O <=> Deoxyadenosine + Orthophosphate (R02088, EC 3.1.3.89). Catalysed by 5'-deoxynucleotidase: 508461.150.
  AMP <=> Adenine. AMP + Diphosphate <=> Adenine + 5-Phospho-alpha-D-ribose 1-diphosphate (R00190, EC 2.4.2.7). Catalysed by adenine phosphoribosyltransferase: 507519.140, 508207.74.
  Inosine => Hypoxanthine. Inosine + H2O <=> Hypoxanthine + D-Ribose (R01770, EC 3.2.2.1). Catalysed by purine nucleosidase: 508153.640, 510315.10.
  Adenosine <=> AMP. ATP + Adenosine <=> ADP + AMP (R00185, EC 2.7.1.20). Catalysed by adenosine kinase: 506705.20, 509051.40, 509965.370.
  Adenosine => Adenine. Adenosine + H2O <=> Adenine + D-Ribose (R01245, EC 3.2.2.1). Catalysed by purine nucleosidase: 508153.640, 510315.10.
  Xanthine => Xanthosine 5'-phosphate. Xanthosine 5'-phosphate + Diphosphate <=> Xanthine + 5-Phospho-alpha-D-ribose 1-diphosphate (R02142, EC 2.4.2.8). Catalysed by hypoxanthine phosphoribosyltransferase: 506457.30, 509693.70.
  Xanthosine => Xanthine. Xanthosine + H2O <=> Xanthine + D-Ribose (R02143, EC 3.2.2.1). Catalysed by purine nucleosidase: 508153.640, 510315.10.
  P1,P4-Bis(5'-adenosyl)tetraphosphate => ADP. P1,P4-Bis(5'-adenosyl)tetraphosphate + H2O <=> 2 ADP (R00125, EC 3.6.1.41). Catalysed by bis(5'-nucleosyl)-tetraphosphatase (symmetrical): 504411.30, 505009.30.
  ATP => 3',5'-Cyclic AMP. ATP <=> 3',5'-Cyclic AMP + Diphosphate (R00089, EC 4.6.1.1). Catalysed by adenylate cyclase: 506355.20.
  3',5'-Cyclic AMP => AMP. 3',5'-Cyclic AMP + H2O <=> AMP (R00191, EC 3.1.4.17, 3.1.4.53). Catalysed by 3',5'-cyclic-nucleotide phosphodiesterase: 509805.20; cAMP-specific phosphodiesterase 4: 506697.20; cAMP-specific phosphodiesterase: 508277.100, 508277.110, 509943.20.
  GMP => IMP. IMP + Ammonia + NADP+ <=> GMP + NADPH + H+ (R01134, EC 1.7.1.7). Catalysed by GMP reductase: 508909.20.
  Guanosine => Guanine. Guanosine + H2O <=> Guanine + D-Ribose (R01677, EC 3.2.2.1). Catalysed by purine nucleosidase: 508153.640, 510315.10.
  Guanine => GMP. GMP + Diphosphate <=> Guanine + 5-Phospho-alpha-D-ribose 1-diphosphate (R01229, EC 2.4.2.8). Catalysed by hypoxanthine phosphoribosyltransferase: 506457.30, 509693.70.
  dGTP => dGMP. dGTP + H2O <=> dGMP + Diphosphate (R01855, EC 3.6.1.-). Catalysed by XTP/dITP diphosphohydrolase: 504103.6, 508307.184.
  dGMP <=> Deoxyguanosine. dGMP + H2O <=> Deoxyguanosine + Orthophosphate (R01968, EC 3.1.3.89). Catalysed by 5'-deoxynucleotidase: 508461.150.
  dGMP <=> dGDP. ATP + dGMP <=> ADP + dGDP (R02090, EC 2.7.4.8). Catalysed by guanylate kinase: 509647.70, 510187.150.
  N6-Succino-2-amino-2'-deoxyadenylate => dZMP. N6-Succino-2-amino-2'-deoxyadenylate <=> dZMP + Fumarate (R12851, EC 4.3.2.2). Catalysed by adenylosuccinate lyase: 503855.30, 510337.30.
  dZMP => dZDP. dZMP + ATP <=> dZDP + ADP (R12852, EC 2.7.4.8). Catalysed by guanylate kinase: 509647.70, 510187.150.
  dZDP => dZTP. dZDP + ATP <=> dZTP + ADP (R12853, EC 2.7.4.6). Catalysed by nucleoside-diphosphate kinase: 508461.400, 508707.200, 510879.210.
  Guanosine 3'-diphosphate 5'-triphosphate <=> Guanosine 3',5'-bis(diphosphate). Guanosine 3'-diphosphate 5'-triphosphate + H2O <=> Guanosine 3',5'-bis(diphosphate) + Orthophosphate (R03409, EC 3.6.1.11). Catalysed by exopolyphosphatase: 504797.10, 511577.110.
  GTP => 3',5'-Cyclic GMP. GTP <=> 3',5'-Cyclic GMP + Diphosphate (R00434, EC 4.6.1.1). Catalysed by adenylate cyclase: 506355.20.
  3',5'-Cyclic GMP => GMP. 3',5'-Cyclic GMP + H2O <=> GMP (R01234, EC 3.1.4.17). Catalysed by 3',5'-cyclic-nucleotide phosphodiesterase: 509805.20.
  IDP <=> ITP. ATP + IDP <=> ADP + ITP (R00722, EC 2.7.4.6). Catalysed by nucleoside-diphosphate kinase: 508461.400, 508707.200, 510879.210.
  ITP => IMP. ITP + H2O <=> IMP + Diphosphate (R00720, EC 3.6.1.66). Catalysed by XTP/dITP diphosphohydrolase: 504103.6, 508307.184.
  alpha-D-Ribose 1-phosphate <=> D-Ribose 5-phosphate (R01057, EC 5.4.2.2). Catalysed by phosphoglucomutase: 506405.10, 508637.90, 511911.130.
  XTP => Xanthosine 5'-phosphate. XTP + H2O <=> Xanthosine 5'-phosphate + Diphosphate (R02720, EC 3.6.1.66). Catalysed by XTP/dITP diphosphohydrolase: 504103.6, 508307.184.
  dIDP <=> dITP. ATP + dIDP <=> ADP + dITP (R03530, EC 2.7.4.6). Catalysed by nucleoside-diphosphate kinase: 508461.400, 508707.200, 510879.210.
  dITP => 2'-Deoxyinosine 5'-phosphate. dITP + H2O <=> 2'-Deoxyinosine 5'-phosphate + Diphosphate (R03531, EC 3.6.1.66). Catalysed by XTP/dITP diphosphohydrolase: 504103.6, 508307.184.

Compounds on the reference map, across all species
ATP; ADP; CO2; Ammonia; AMP; GDP; Glycine; DNA; GTP; RNA; Glyoxylate; 3'-Phosphoadenylyl sulfate; Adenosine 3',5'-bisphosphate; Sulfate; L-Glutamine; ITP; Urea; IDP; D-Ribose 5-phosphate; 5-Phospho-alpha-D-ribose 1-diphosphate; IMP; dATP; GMP; Adenine; Carbamoyl phosphate; dADP; Oxalate; Adenosine; Adenylyl sulfate; Guanine; Hypoxanthine; dGTP; HCO3-; Inosine; ADP-ribose; Deoxyguanosine; dAMP; dGDP; dGMP; Urate; Xanthine; Guanosine; Allantoate; Deoxyadenosine; 3',5'-Cyclic AMP; (S)-Ureidoglycolate; alpha-D-Ribose 1-phosphate; Xanthosine 5'-phosphate; XTP; Oxalureate; 3',5'-Cyclic GMP; Guanosine 3',5'-bis(diphosphate); P1,P4-Bis(5'-adenosyl)tetraphosphate; P1,P4-Bis(5'-guanosyl) tetraphosphate; dIDP; dITP; 3'-AMP; Oxamate; Xanthosine; (S)-Ureidoglycine; (R)(-)-Allantoin; (S)-Allantoin; 2',3'-Cyclic AMP; N-Formiminoglycine; 5-Phosphoribosylamine; Aminoimidazole ribotide; Adenosine tetraphosphate; Inosine 5'-tetraphosphate; N6-(1,2-Dicarboxyethyl)-AMP; 5'-Phosphoribosylglycinamide; 5-Amino-4-imidazolecarboxyamide; 5'-Phosphoribosyl-N-formylglycinamide; P1,P4-Bis(5'-xanthosyl) tetraphosphate; Guanosine 3'-diphosphate 5'-triphosphate; 2-(Formamido)-N1-(5'-phosphoribosyl)acetamidine; 1-(5'-Phosphoribosyl)-5-amino-4-imidazolecarboxamide; 1-(5'-Phosphoribosyl)-5-formamido-4-imidazolecarboxamide; 1-(5-Phospho-D-ribosyl)-5-amino-4-imidazolecarboxylate; 1-(5'-Phosphoribosyl)-5-amino-4-(N-succinocarboxamide)-imidazole; 5-Aminoimidazole; Deoxyinosine; Urate-3-ribonucleoside; 5-Ureido-4-imidazole carboxylate; 5-Amino-4-imidazole carboxylate; Acetyl adenylate; Guanosine 3'-phosphate; 2',3'-Cyclic GMP; Imidazolone; 2'-Deoxyinosine 5'-phosphate; P1,P3-Bis(5'-adenosyl) triphosphate; 5'-Benzoylphosphoadenosine; 5'-Butyrylphosphoinosine; 5-Hydroxyisourate; 5-Hydroxy-2-oxo-4-ureido-2,5-dihydro-1H-imidazole-5-carboxylate; 5-Carboxyamino-1-(5-phospho-D-ribosyl)imidazole; N6-Succino-2-amino-2'-deoxyadenylate; dZMP; dZDP; dZTP; 8-Hydroxyadenine; 2,8-Dihydroxyadenine

This pathway is Purine metabolism - Trypanosoma cruzi.
KEGG pathway tcr00230
Class: Metabolism > Nucleotide metabolism

Modules complete in this genome
  Adenine ribonucleotide biosynthesis, IMP => ADP,ATP (M00049)
  Guanine ribonucleotide biosynthesis, IMP => GDP,GTP (M00050)
  Deoxyribonucleotide biosynthesis, ADP/GDP/CDP/UDP => dATP/dGTP/dCTP/dUTP (M00053)
  PRPP biosynthesis, ribose-5P => PRPP (M00005)

Related pathways
  Pentose phosphate pathway; Arginine biosynthesis; Alanine, aspartate and glutamate metabolism; Glycine, serine and threonine metabolism; Histidine metabolism; Glyoxylate and dicarboxylate metabolism; Thiamine metabolism; Riboflavin metabolism; Folate biosynthesis
